# Porphyrin metabolism - Leucobacter aridicollis
KEGG pathway lari00860
Organism: Leucobacter aridicollis (Prokaryotes > Bacteria > Actinomycetota > Leucobacter)
Genes are placed on KEGG's reference pathway by orthology. The organism may not use every step.
Class: Metabolism > Metabolism of cofactors and vitamins

[Heme biosynthesis, plants and bacteria, glutamate => heme (module M00121, partly present)]
Step 1: L-Glutamate => L-Glutamyl-tRNA(Glu). tRNA(Glu) + L-Glutamate + ATP <=> L-Glutamyl-tRNA(Glu) + Diphosphate + AMP (R05578, EC 6.1.1.17). Catalysed by glutamyl-tRNA synthetase: KI794_06655, gluQRS (KI794_07360).
Step 2: L-Glutamyl-tRNA(Glu) => (S)-4-Amino-5-oxopentanoate. Reaction R04109. No gene is listed for this step.
Step 3: (S)-4-Amino-5-oxopentanoate => 5-Aminolevulinate. 5-Aminolevulinate <=> (S)-4-Amino-5-oxopentanoate (R02272, EC 5.4.3.8). Catalysed by glutamate-1-semialdehyde 2,1-aminomutase: KI794_02260, KI794_11795.
Step 4: 5-Aminolevulinate => Porphobilinogen. 2 5-Aminolevulinate <=> Porphobilinogen + 2 H2O (R00036, EC 4.2.1.24). Catalysed by porphobilinogen synthase: hemB (KI794_02255).
Step 5: Porphobilinogen => Hydroxymethylbilane. 4 Porphobilinogen + H2O <=> Hydroxymethylbilane + 4 Ammonia (R00084, EC 2.5.1.61). Catalysed by hydroxymethylbilane synthase: hemC (KI794_02245).
Step 6: Hydroxymethylbilane => Uroporphyrinogen III. Hydroxymethylbilane <=> Uroporphyrinogen III + H2O (R03165, EC 4.2.1.75). Catalysed by uroporphyrinogen-III synthase: KI794_14205.
Step 7: Uroporphyrinogen III => Coproporphyrinogen III. Uroporphyrinogen III <=> Coproporphyrinogen III + 4 CO2 (R03197, EC 4.1.1.37). Catalysed by uroporphyrinogen decarboxylase: hemE (KI794_02235).
Step 8: Coproporphyrinogen III => Protoporphyrinogen IX. Reaction R03220 or R06895. No gene is listed for this step.
Step 9: Protoporphyrinogen IX => Protoporphyrin. Reaction R03222 or R09489 or R12605. No gene is listed for this step.
Step 10: Protoporphyrin => Heme. Protoporphyrin + Fe2+ <=> Heme + 2 H+ (R00310, EC 4.98.1.1). Catalysed by protoporphyrin/coproporphyrin ferrochelatase: KI794_11725.

[Heme biosynthesis, bacteria, glutamyl-tRNA => coproporphyrin III => heme (module M00926, partly present)]
Step 1: L-Glutamyl-tRNA(Glu) => (S)-4-Amino-5-oxopentanoate. Reaction R04109. No gene is listed for this step.
Step 2: (S)-4-Amino-5-oxopentanoate => 5-Aminolevulinate. Reaction R02272 (KI794_02260, KI794_11795), as in step 3 of module M00121.
Step 3: 5-Aminolevulinate => Porphobilinogen. Reaction R00036 (hemB), as in step 4 of module M00121.
Step 4: Porphobilinogen => Hydroxymethylbilane. Reaction R00084 (hemC), as in step 5 of module M00121.
Step 5: Hydroxymethylbilane => Uroporphyrinogen III. Reaction R03165 (KI794_14205), as in step 6 of module M00121.
Step 6: Uroporphyrinogen III => Coproporphyrinogen III. Reaction R03197 (hemE), as in step 7 of module M00121.
Step 7: Coproporphyrinogen III => Coproporphyrin III. Reaction R04178. No gene is listed for this step.
Step 8: Coproporphyrin III => Fe-coproporphyrin III. Fe-coproporphyrin III + 2 H+ <=> Coproporphyrin III + Fe2+ (R11329, EC 4.99.1.9). Catalysed by protoporphyrin/coproporphyrin ferrochelatase: KI794_11725.
Step 9: Fe-coproporphyrin III => Heme. Fe-coproporphyrin III + 2 Hydrogen peroxide <=> Heme + 2 CO2 + 4 H2O (R11522, EC 1.3.98.5). Catalysed by hydrogen peroxide-dependent heme synthase: KI794_11720.

[Further reactions]
* Uroporphyrinogen I => Coproporphyrinogen I. Uroporphyrinogen I <=> Coproporphyrinogen I + 4 CO2 (R04972, EC 4.1.1.37). Catalysed by uroporphyrinogen decarboxylase: hemE.
* Heme => Heme O. Heme + H2O + trans,trans-Farnesyl diphosphate <=> Heme O + Diphosphate (R07411, EC 2.5.1.141). Catalysed by heme o synthase: cyoE (KI794_07205), KI794_07705.
